A KEGG organism pathway
Organism: Rhodophyticola porphyridii (Prokaryotes > Bacteria > Alphaproteobacteria > Rhodophyticola)
Projected from a reference pathway through KEGG orthologs, so not all of it need apply to this organism.
Only part of this genome's gene assignments is listed here.

[Reaction sequence 1 (genes listed for only part of it)]
1. UDP => dUDP. Reaction R02018.
2. dUDP <=> dUTP. ATP + dUDP <=> ADP + dUTP (R02331, EC 2.7.4.6). Catalysed by nucleoside-diphosphate kinase: ndk (ABWH90_10795).
3. dUTP => dUMP. dUTP + H2O <=> dUMP + Diphosphate (R02100, EC 3.6.1.23). Catalysed by dUTP diphosphatase: dut (ABWH90_13590).
4. dUMP => dTMP. 5,10-Methylenetetrahydrofolate + dUMP + NADPH + H+ <=> Tetrahydrofolate + dTMP + NADP+ (R06613, EC 2.1.1.148). Catalysed by thymidylate synthase (FAD): thyX (ABWH90_02170).
5. dTMP => dTDP. ATP + dTMP <=> ADP + dTDP (R02094, EC 2.7.4.9). Catalysed by dTMP kinase: tmk (ABWH90_01415).
6. dTDP <=> dTTP. ATP + dTDP <=> ADP + dTTP (R02093, EC 2.7.4.6). Catalysed by nucleoside-diphosphate kinase: ndk.

[Reaction sequence 2 (genes listed for only part of it)]
1. UMP <=> UDP. ATP + UMP <=> ADP + UDP (R00158, EC 2.7.4.22). Catalysed by uridylate kinase: pyrH (ABWH90_05890).
2. UDP <=> UTP. ATP + UDP <=> ADP + UTP (R00156, EC 2.7.4.6). Catalysed by nucleoside-diphosphate kinase: ndk.
3. UTP => CTP. Reaction R00571 or R00573.
4. CTP <=> CDP. ATP + CDP <=> ADP + CTP (R00570, EC 2.7.4.6). Catalysed by nucleoside-diphosphate kinase: ndk.

[Further reactions]
  Uracil <=> 5,6-Dihydrouracil. 5,6-Dihydrouracil + NAD+ <=> Uracil + NADH + H+ (R00977, EC 1.3.1.1). Catalysed by dihydropyrimidine dehydrogenase (NAD+) subunit PreA: preA (ABWH90_04410).
  Thymine <=> (R)-5,6-Dihydrothymine. (R)-5,6-Dihydrothymine + NAD+ <=> Thymine + NADH + H+ (R11026, EC 1.3.1.1). Catalysed by dihydropyrimidine dehydrogenase (NAD+) subunit PreA: preA.
  L-Glutamine => Carbamoyl phosphate. 2 ATP + L-Glutamine + HCO3- + H2O <=> 2 ADP + Orthophosphate + L-Glutamate + Carbamoyl phosphate (R00575, EC 6.3.5.5). Catalysed by carbamoyl-phosphate synthase large subunit: carB (ABWH90_02085); carbamoyl-phosphate synthase small subunit: carA (ABWH90_02575).
  N-Carbamoyl-L-aspartate <=> (S)-Dihydroorotate. (S)-Dihydroorotate + H2O <=> N-Carbamoyl-L-aspartate (R01993, EC 3.5.2.3). Catalysed by dihydroorotase: pyrC (ABWH90_00075), pyrC (ABWH90_09535).
  Orotidine 5'-phosphate => UMP. Orotidine 5'-phosphate <=> UMP + CO2 (R00965, EC 4.1.1.23). Catalysed by orotidine-5'-phosphate decarboxylase: pyrF (ABWH90_18680).
  Uracil => UMP. UMP + Diphosphate <=> Uracil + 5-Phospho-alpha-D-ribose 1-diphosphate (R00966, EC 2.4.2.9). Catalysed by uracil phosphoribosyltransferase: upp (ABWH90_10695).
  UMP => Uridine. UMP + H2O <=> Uridine + Orthophosphate (R00963, EC 3.1.3.5). Catalysed by 5'/3'-nucleotidase: surE (ABWH90_02115).
  dUMP => dUDP. ATP + dUMP <=> ADP + dUDP (R02098, EC 2.7.4.9). Catalysed by dTMP kinase: tmk.
  dUMP => Deoxyuridine. dUMP + H2O <=> Deoxyuridine + Orthophosphate (R02102, EC 3.1.3.5). Catalysed by 5'/3'-nucleotidase: surE.
  Deoxyuridine <=> Uracil. Deoxyuridine + Orthophosphate <=> Uracil + 2-Deoxy-D-ribose 1-phosphate (R02484, EC 2.4.2.4). Catalysed by thymidine phosphorylase: ABWH90_10710.
  dTMP => Thymidine. dTMP + H2O <=> Thymidine + Orthophosphate (R01569, EC 3.1.3.5). Catalysed by 5'/3'-nucleotidase: surE.
  Thymidine <=> Thymine + 2-Deoxy-D-ribose 1-phosphate. Thymidine + Orthophosphate <=> Thymine + 2-Deoxy-D-ribose 1-phosphate (R01570, EC 2.4.2.4). Catalysed by thymidine phosphorylase: ABWH90_10710.
  dTTP => dTMP. dTTP + H2O <=> dTMP + Diphosphate (R11323, EC 3.6.1.9). Catalysed by nucleoside triphosphate diphosphatase: mazG (ABWH90_06985).
  UTP => UMP. UTP + H2O <=> UMP + Diphosphate (R00662, EC 3.6.1.9). Catalysed by nucleoside triphosphate diphosphatase: mazG.
  CTP => CMP. CTP + H2O <=> CMP + Diphosphate (R00515, EC 3.6.1.9). Catalysed by nucleoside triphosphate diphosphatase: mazG.
  CMP => Cytidine. CMP + H2O <=> Cytidine + Orthophosphate (R00511, EC 3.1.3.5). Catalysed by 5'/3'-nucleotidase: surE.
  CMP <=> CDP. ATP + CMP <=> ADP + CDP (R00512, EC 2.7.4.25). Catalysed by CMP/dCMP kinase: ABWH90_12680.
  dCDP <=> dCTP. ATP + dCDP <=> ADP + dCTP (R02326, EC 2.7.4.6). Catalysed by nucleoside-diphosphate kinase: ndk.
  dCMP => Deoxycytidine. dCMP + H2O <=> Deoxycytidine + Orthophosphate (R01664, EC 3.1.3.5). Catalysed by 5'/3'-nucleotidase: surE.
  dCMP <=> dCDP. ATP + dCMP <=> ADP + dCDP (R01665, EC 2.7.4.25). Catalysed by CMP/dCMP kinase: ABWH90_12680.
  2'-Deoxy-5-hydroxymethylcytidine-5'-diphosphate => 2'-Deoxy-5-hydroxymethylcytidine-5'-triphosphate. 2'-Deoxy-5-hydroxymethylcytidine-5'-diphosphate + ATP <=> 2'-Deoxy-5-hydroxymethylcytidine-5'-triphosphate + ADP (R00139, EC 2.7.4.6). Catalysed by nucleoside-diphosphate kinase: ndk.
  3'-UMP => Uridine. 3'-UMP + H2O <=> Uridine + Orthophosphate (R01877, EC 3.1.3.6). Catalysed by 5'/3'-nucleotidase: surE.
  3'-CMP => Cytidine. 3'-CMP + H2O <=> Cytidine + Orthophosphate (R02370, EC 3.1.3.6). Catalysed by 5'/3'-nucleotidase: surE.

Name of this pathway: Pyrimidine metabolism - Rhodophyticola porphyridii
KEGG pathway rpoh00240
Class: Metabolism > Nucleotide metabolism

[Modules complete in this genome]
  Pyrimidine degradation, uracil => beta-alanine, thymine => 3-aminoisobutanoate (M00046)
